Organism: Streptomyces chartreusis NRRL 3882. Proteins placed by automatic annotation (unreviewed entries).

Other members. Genes: strE_2 (SCNRRL3882_1629, A0A2N9B498)

Pathway: UDP-alpha-D-xylose biosynthesis (nucleotide-sugar biosynthesis) in Streptomyces chartreusis NRRL 3882.
